sulfide oxidation III (to sulfite) in Paragemmobacter aquarius
Subsystem of Gemmobacter-aquarius (paromita98/RECONSTRUCTION-OF-GENOME-SCALE-METABOLIC-MODEL), a genome-scale metabolic model of Paragemmobacter aquarius. It holds 3 reactions.

1. Sulfur:oxygen oxidoreductase, EC 1.13.11.18
   H2O + O2 + S -> H+ + Sulfite  (cytosol)

2. S-sulfanylglutathione:oxygen oxidoreductase, EC 1.13.11.18
   H2O + O2 + S-Sulfanylglutathione -> 2 H+ + GSH + Sulfite  (cytosol)
   KEGG R08678; MetaNetX MNXR112193

3. R08677, EC 1.13.11.18
   H+ + GSH + S <-> S-Sulfanylglutathione  (cytosol)